L-valine biosynthesis in Nocardia wallacei

Class: Amino-acid biosynthesis. Proteins placed by automatic annotation (unreviewed entries).

Sub-pathway: L-valine from pyruvate
Step 1 of 4: acetolactate synthase (EC 2.2.1.6). Genes: NWFMUON74_20040 (A0A7G1KG01), iolD (NWFMUON74_20420, A0A7G1KH04), NWFMUON74_20050 (A0A7G1KJ99), NWFMUON74_28310 (A0A7G1KM57), NWFMUON74_69880 (A0A7G1KX78), gcl (NWFMUON74_55760, A0A7G1KXH4)
  2 pyruvate + H(+) = (2S)-2-acetolactate + CO2 [RHEA:25249]
Step 2 of 4: ketol-acid reductoisomerase (NADP(+)) (EC 1.1.1.86); ketol-acid reductoisomerase [NAD(P)(+)] (EC 1.1.1.383). Genes: ilvC (NWFMUON74_20060, A0A7G1KLM6)
  (2R)-2,3-dihydroxy-3-methylbutanoate + NADP(+) = (2S)-2-acetolactate + NADPH + H(+) [RHEA:22068]
  (2R,3R)-2,3-dihydroxy-3-methylpentanoate + NADP(+) = (S)-2-ethyl-2-hydroxy-3-oxobutanoate + NADPH + H(+) [RHEA:13493]
Step 3 of 4: dihydroxy-acid dehydratase (EC 4.2.1.9). Genes: ilvD_1 (NWFMUON74_20020, A0A7G1KGX6), ilvD_2 (NWFMUON74_68760, A0A7G1L165)
  (2R,3R)-2,3-dihydroxy-3-methylpentanoate = (S)-3-methyl-2-oxopentanoate + H2O [RHEA:27694]
  (2R)-2,3-dihydroxy-3-methylbutanoate = 3-methyl-2-oxobutanoate + H2O [RHEA:24809]
Step 4 of 4: branched-chain-amino-acid transaminase (EC 2.6.1.42). Genes: ilvE (NWFMUON74_49390, A0A7G1KPK2)
  L-valine + 2-oxoglutarate = 3-methyl-2-oxobutanoate + L-glutamate [RHEA:24813]
  L-leucine + 2-oxoglutarate = 4-methyl-2-oxopentanoate + L-glutamate [RHEA:18321]
  L-isoleucine + 2-oxoglutarate = (S)-3-methyl-2-oxopentanoate + L-glutamate [RHEA:24801]
